Leishmaniasis - Leishmania braziliensis
KEGG pathway lbz05140
Organism: Leishmania braziliensis (Eukaryotes > Protists > Euglenozoa > Kinetoplasts)
Projected from a reference pathway through KEGG orthologs, so not all of it need apply to this organism.
Class: Human Diseases > Infectious disease: parasitic

[Interactions and regulation (reference wiring, genes placed by orthology)]
* CPB inhibits MPK4 group (MPK4, MPK11, LBRM_30_0410 [ERK], LBRM_30_2890 [ERK]).
* N-Acylsphingosine indirectly inhibits MPK4 group.

[Genes]
* GP63-1 (LBRM_10_0470): GP63, leishmanolysin [K01404; EC 3.4.24.36]
* GP63-2 (LBRM_10_0480): GP63, leishmanolysin [K01404; EC 3.4.24.36]
* LBRM_10_0500: GP63, leishmanolysin [K01404; EC 3.4.24.36]
* GP63-3 (LBRM_10_0510): GP63, leishmanolysin [K01404; EC 3.4.24.36]
* LBRM_10_0520: GP63, leishmanolysin [K01404; EC 3.4.24.36]
* LBRM_10_0530: GP63, leishmanolysin [K01404; EC 3.4.24.36]
* LBRM_10_0540: GP63, leishmanolysin [K01404; EC 3.4.24.36]
* GP63-2 (LBRM_10_0550): GP63, leishmanolysin [K01404; EC 3.4.24.36]
* GP63-4 (LBRM_10_0560): GP63, leishmanolysin [K01404; EC 3.4.24.36]
* GP63-4 (LBRM_10_0570): GP63, leishmanolysin [K01404; EC 3.4.24.36]
* GP63-4 (LBRM_10_0580): GP63, leishmanolysin [K01404; EC 3.4.24.36]
* LBRM_10_0590: GP63, leishmanolysin [K01404; EC 3.4.24.36]
* LBRM_10_0600: GP63, leishmanolysin [K01404; EC 3.4.24.36]
* LBRM_10_0610: GP63, leishmanolysin [K01404; EC 3.4.24.36]
* LBRM_31_2260: GP63-like protein, leishmanolysin-like protein [K01404; EC 3.4.24.36]
* MPK4 (LBRM_19_1710): mitogen-activated protein kinase [K04371; EC 2.7.11.24]
* LBRM_30_0410: putative mitogen-activated protein kinase [K04371; EC 2.7.11.24]
* LBRM_30_2890: putative mitogen-activated protein kinase [K04371; EC 2.7.11.24]
* MPK11 (LBRM_33_1650): putative mitogen activated protein kinase [K04371; EC 2.7.11.24]
* CPB (LBRM_08_0810): cathepsin L-like protease [K13537; EC 3.4.22.-]
* CPB (LBRM_08_0820): cathepsin L-like protease [K13537; EC 3.4.22.-]
* CPB (LBRM_08_0830): cathepsin L-like protease [K13537; EC 3.4.22.-]
* LBRM_17_0090: elongation factor 1-alpha [K03231]
